Roseomonas mucosa TT14
======================

Carbohydrate-active enzymes of this genome, by CAZy family (locus or protein name [GenBank protein]).
Taxonomy ID: 207340
Lineage: cellular organisms; Bacteria; Pseudomonadati; Pseudomonadota; Alphaproteobacteria; Acetobacterales; Roseomonadaceae; Roseomonas
Glycoside Hydrolases (GH) in 46 proteins; GlycosylTransferases (GT) in 57 proteins; Polysaccharide Lyases (PL) in 2 proteins; Carbohydrate Esterases (CE) in 2 proteins; Carbohydrate-Binding Modules (CBM) in 6 proteins

GH3 (1): NF552_19040 (NagZ) [USQ71487.1]
GH4 (1): NF552_21260 [USQ73847.1]
GH5+CBM2 (1): NF552_12320 [USQ73582.1]
GH8 (1): NF552_18120 (fragment) [USQ71338.1]
GH10 (1): NF552_06650 [USQ72862.1]
GH13 (4): NF552_02845 [USQ72189.1]; NF552_14190 (TreS) [USQ70667.1]; NF552_13980 [USQ70634.1]; NF552_14055 (TreY) [USQ70647.1]
GH15 (3): NF552_25590 (fragment) [USQ74537.1]; NF552_05300 [USQ73514.1]; NF552_02115 (fragment) [USQ72055.1]
GH17 (1): NF552_02600 [USQ72142.1]
GH17+GT2 (1): NF552_18870 [USQ71460.1]
GH23 (7): NF552_25685 (fragment) [USQ74656.1]; NF552_19630 [USQ71585.1]; NF552_09390 [USQ73339.1]; NF552_00035 [USQ71694.1]; NF552_05705 [USQ72692.1]; NF552_00705 [USQ71804.1]; NF552_12020 [USQ70291.1]
GH28 (2): NF552_07635 (fragment) [USQ73034.1]; NF552_07640 (fragment) [USQ73035.1]
GH31 (1): NF552_21840 [USQ73933.1]
GH39 (1): NF552_10165 (fragment) [USQ73472.1]
GH77 (2): NF552_14160 (fragment) [USQ70662.1]; NF552_14165 (fragment) [USQ70663.1]
GH103 (1): NF552_19190 [USQ71511.1]
GH108 (1): NF552_06755 [USQ73534.1]
GH154 (1): NF552_13825 [USQ70605.1]
GH176 (1): NF552_18250 (fragment) [USQ71360.1]
GH186 (1): NF552_14950 [USQ70800.1]
GH195 (1): NF552_08350 [USQ73153.1]
GHnc (7): NF552_03905 [USQ72380.1]; NF552_22760 [USQ74025.1]; NF552_00485 [USQ71769.1]; NF552_25115 [USQ74578.1]; NF552_22460 [USQ74155.1]; NF552_25870 [USQ74680.1]; NF552_24060 [USQ74254.1]
GHnc+GH13 (1): NF552_14195 [USQ70668.1]
GT2 (13): NF552_05795 [USQ72709.1]; NF552_12490 [USQ73583.1]; NF552_14405 [USQ70703.1]; NF552_18880 [USQ71462.1]; NF552_14665 [USQ70752.1]; NF552_17250 [USQ71189.1]; NF552_09525 (MdoH) [USQ73361.1]; NF552_00280 [USQ71738.1]; NF552_19945 [USQ71637.1]; NF552_19280 [USQ71528.1]; NF552_09980 [USQ73439.1]; NF552_18135 (BcsA) [USQ71341.1]; NF552_11535 [USQ70208.1]
GT4 (22): NF552_07620 (fragment) [USQ73031.1]; NF552_03130 [USQ72240.1]; NF552_09360 [USQ73333.1]; NF552_02515 [USQ73493.1]; NF552_06480 [USQ72831.1]; NF552_21540 [USQ73883.1]; NF552_07210 [USQ72959.1]; NF552_08750 [USQ73223.1]; NF552_17925 (fragment) [USQ73646.1]; NF552_10180 [USQ73475.1]; NF552_10160 [USQ73471.1]; NF552_07725 [USQ73051.1]; NF552_10170 [USQ73473.1]; NF552_10190 [USQ73477.1]; NF552_06470 [USQ72829.1]; NF552_14400 [USQ70702.1]; NF552_08755 (fragment) [USQ73224.1]; NF552_21190 [USQ73837.1]; NF552_07930 [USQ73079.1]; NF552_16900 [USQ71130.1]; NF552_14805 [USQ70776.1]; NF552_18255 [USQ71361.1]
GT4+GT4 (1): NF552_09365 [USQ73334.1]
GT4+GT4+GT4 (1): NF552_12280 [USQ70335.1]
GT5 (1): NF552_14045 (GlgA) [USQ70645.1]
GT8 (1): NF552_14830 [USQ70780.1]
GT9 (2): NF552_17930 [USQ71303.1]; NF552_02520 [USQ73494.1]
GT19 (1): NF552_01380 (LpxB) [USQ71923.1]
GT20 (1): NF552_01930 [USQ72024.1]
GT28 (1): NF552_04040 [USQ72404.1]
GT30 (2): NF552_12620 (fragment) [USQ70391.1]; NF552_12615 (fragment) [USQ70390.1]
GT35 (2): NF552_22260 (GlgP) (fragment) [USQ74191.1]; NF552_14050 [USQ70646.1]
GT51 (3): NF552_07455 [USQ73003.1]; NF552_15270 (MtgA) [USQ70856.1]; NF552_14850 [USQ70784.1]
GT107 (1): NF552_07175 [USQ72952.1]
GT119 (2): NF552_01805 (RodA) [USQ72000.1]; NF552_04035 [USQ72403.1]
GTnc (2): NF552_14410 [USQ70704.1]; NF552_00945 [USQ71846.1]
PL5 (1): NF552_16650 [USQ71086.1]
PLnc (1): NF552_06445 (fragment) [USQ72824.1]
CE4 (1): NF552_01855 (PuuE) [USQ73488.1]
CE11 (1): NF552_04070 (LpxC) [USQ72410.1]
CBM2 (1): NF552_18500 [USQ71395.1]
CBM48+GH13 (4): NF552_14185 (GlgB) [USQ70666.1]; NF552_22255 [USQ74123.1]; NF552_14175 (TreZ) [USQ70665.1]; NF552_06995 (GlgX) [USQ72918.1]